Organism: Brassica rapa
Source: MapMan bin assignment (PLAZA 5.0)

Genes assigned to this bin (1):
- BraSC77t46661Z

MapMan bin: RNA processing > organelle machinery > pre-mRNA splicing > mitochondrial RNA splicing > group-II intron splicing > maturase (MatR)
Identifier: 16.11.4.2.1.1
Parent bin: RNA processing > organelle machinery > pre-mRNA splicing > mitochondrial RNA splicing > group-II intron splicing
